# Viral myocarditis - Trichosurus vulpecula (common brushtail)
KEGG pathway tvp05416
Organism: Trichosurus vulpecula (common brushtail) (Eukaryotes > Animals > Mammals > other Metatheria)
Derived from the reference map by orthology, which does not show that the pathway is active here.
Class: Human Diseases > Cardiovascular disease

Interactions and regulation (reference wiring, genes placed by orthology):
  LAMA1/LAMA2 binds DAG1.
  DAG1 binds DAG1.
  DAG1 binds DMD (missing interaction).
  DAG1 binds the complex of SGCD + SGCG/SGCZ + SGCB + SGCA/SGCE.
  DMD binds 118838371 [ACTB_G1] (missing interaction).
  118846814 [DAF] indirectly activates FYN and ABL1/ABL2.
  FYN activates CAV1 by phosphorylation.
  ABL1/ABL2 activates RAC1 group (RAC1, RAC2, RAC3, 118857595 [RAC1]).
  SSPN binds the complex of SGCD + SGCG/SGCZ + SGCB + SGCA/SGCE.
  CAV3 binds NOS1.
  NOS1 binds the complex of SNTA1/SNTB2/SNTB1 + DTNA + DMD.
  CD40LG activates CD40.
  CD80/CD86 activates CD28.
  118841411 [ICAM1] activates ITGAL/ITGB2.
  CASP8 activates BID.
  CASP9 activates CASP3/118853360 [CASP3].

Genes:
  CASP3 (118853359): caspase 3 [K02187; EC 3.4.22.56]
  118853360: caspase 3 [K02187; EC 3.4.22.56]
  CD40 (118840774): tumor necrosis factor receptor superfamily member 5 [K03160]
  CD40LG (118832895): CD40 ligand [K03161]
  EIF4G3 (118835512): translation initiation factor 4G [K03260]
  118841372: translation initiation factor 4G [K03260]
  EIF4G2 (118854483): translation initiation factor 4G [K03260]
  EIF4G1 (118856290): translation initiation factor 4G [K03260]
  118846814: decay accelerating factor [K04006]
  RAC1 (118834000): Ras-related C3 botulinum toxin substrate 1 [K04392]
  118857595: Ras-related C3 botulinum toxin substrate 1 [K04392]
  CASP8 (118848172): caspase 8 [K04398; EC 3.4.22.61]
  CASP9 (118838312): (RefSeq) caspase-9 [K04399; EC 3.4.22.62]
  CCND1 (118852949): G1/S-specific cyclin-D1 [K04503]
  BID (118850136): BH3 interacting domain death agonist [K04726]
  CD80 (118839545): CD80 antigen [K05412]
  CD86 (118838730): CD86 antigen [K05413]
  LAMA1 (118854247): laminin, alpha 1/2 [K05637]
  LAMA2 (118856118): laminin, alpha 1/2 [K05637]
  118838371: actin, cytoplasmic 2-like [K05692]
  FYN (118856312): tyrosine-protein kinase Fyn [K05703; EC 2.7.10.2]
  ITGAL (118833851): integrin alpha L [K05718]
  DAG1 (118830757): dystroglycan 1 [K06265]
  CAV1 (118852330): caveolin 1 [K06278]
  ITGB2 (118856975): integrin beta 2 [K06464]
  CD28 (118847140): CD28 antigen [K06470]
  118841411: intercellular adhesion molecule 1 [K06490]
  ABL1 (118843433): abelson tyrosine-protein kinase 1 [K06619; EC 2.7.10.2]
  118833278: class I histocompatibility antigen, Gogo-OKO alpha chain-like [K06751]
  118858011: BOLA class I histocompatibility antigen, alpha chain BL3-7-like [K06751]
  118857865: HLA class II histocompatibility antigen, DRB1 beta chain-like [K06752]
  118858578: DLA class II histocompatibility antigen, DR-1 beta chain-like isoform X1 [K06752]
  CXADR (118838066): coxsackievirus and adenovirus receptor [K06788]
  PRF1 (118859095): perforin 1 [K07818]
  RAC2 (118850340): Ras-related C3 botulinum toxin substrate 2 [K07860]
  RAC3 (118846319): Ras-related C3 botulinum toxin substrate 3 [K07861]
  ABL2 (118846401): abelson tyrosine-protein kinase 2 [K08887; EC 2.7.10.2]
  DMD (118840296): dystrophin [K10366]
  SGCD (118843558): delta-sarcoglycan [K12563]
  SGCG (118835638): gamma-sarcoglycan [K12564]
  SGCA (118847885): alpha-sarcoglycan [K12565]
  SGCB (118853748): beta-sarcoglycan [K12566]
  CAV3 (118831701): caveolin 3 [K12959]
  NOS1 (118833681): nitric-oxide synthase, brain [K13240; EC 1.14.13.39]
  118859071: myosin heavy chain 6/7 [K17751]
  MYH6 (118859073): myosin heavy chain 6/7 [K17751]
  SSPN (118851115): sarcospan [K22194]
  SNTA1 (118840936): alpha-syntrophin [K24063]
  SNTB2 (118841883): beta-syntrophin [K24064]
  SNTB1 (118844755): beta-syntrophin [K24064]
  DTNA (118844968): dystrobrevin alpha [K26998]
  SGCE (118850519): epsilon-sarcoglycan [K27061]
  SGCZ (118854244): zeta-sarcoglycan [K27062]
